Glycerol fermentation in Sclerotinia sclerotiorum 1980 UF-70

Class: Polyol metabolism. Proteins placed by automatic annotation (unreviewed entries).

Sub-pathway: glycerone phosphate from glycerol (oxidative route)
Step 2 of 2: glycerone kinase (EC 2.7.1.29); triokinase (EC 2.7.1.28). Genes: SS1G_03255 (A7ED65)
  dihydroxyacetone + ATP = dihydroxyacetone phosphate + ADP + H(+) [RHEA:15773]
  D-glyceraldehyde + ATP = D-glyceraldehyde 3-phosphate + ADP + H(+) [RHEA:13941]
